MapMan bin: Coenzyme metabolism > chlorophyll metabolism > chlorophyll catabolism > PAO-phyllobilin pathway > red chlorophyll catabolite reductase (RCCR)
Species: Trifolium pratense
Database: MapMan bin assignment (PLAZA 5.0)
Identifier: 7.13.2.5.4
Parent bin: Coenzyme metabolism > chlorophyll metabolism > chlorophyll catabolism > PAO-phyllobilin pathway

Genes assigned to this bin (3):
- TPR.G22736
- TPR.G36603
- TPR.G36604
